L-threonine biosynthesis in Nocardioides albidus

Class: Amino-acid biosynthesis. Proteins placed by automatic annotation (unreviewed entries).

Sub-pathway: L-threonine from L-aspartate
Step 1 of 5: aspartate kinase (EC 2.7.2.4). Genes: FHP29_18680 (A0A5C4VMT1)
  L-aspartate + ATP = 4-phospho-L-aspartate + ADP [RHEA:23776]
Step 2 of 5: aspartate-semialdehyde dehydrogenase (EC 1.2.1.11). Genes: asd (FHP29_18685, A0A5C4VK40)
  L-aspartate 4-semialdehyde + phosphate + NADP(+) = 4-phospho-L-aspartate + NADPH + H(+) [RHEA:24284]
Step 3 of 5: homoserine dehydrogenase (EC 1.1.1.3). Genes: FHP29_03055 (A0A5C4WI43)
  L-homoserine + NAD(+) = L-aspartate 4-semialdehyde + NADH + H(+) [RHEA:15757]
  L-homoserine + NADP(+) = L-aspartate 4-semialdehyde + NADPH + H(+) [RHEA:15761]
Step 4 of 5: homoserine kinase (EC 2.7.1.39). Genes: thrB (FHP29_03045, A0A5C4WG33)
  L-homoserine + ATP = O-phospho-L-homoserine + ADP + H(+) [RHEA:13985]
Step 5 of 5: threonine synthase (EC 4.2.3.1). Genes: FHP29_03050 (A0A5C4WI69)
  O-phospho-L-homoserine + H2O = L-threonine + phosphate [RHEA:10840]
